Organism: Trichoderma gamsii. Proteins placed by automatic annotation (unreviewed entries).

Sub-pathway: alpha-D-mannose 1-phosphate from D-fructose 6-phosphate
Step 1 of 2: mannose-6-phosphate isomerase (EC 5.3.1.8). Genes: TGAM01_v206880 (A0A2P4ZIT9), TGAM01_v203816 (A0A2P4ZT16)
  D-mannose 6-phosphate = D-fructose 6-phosphate [RHEA:12356]
Step 2 of 2: phosphomannomutase (EC 5.4.2.8). Genes: TGAM01_v210142 (A0A2P4Z9M4)
  alpha-D-mannose 1-phosphate = D-mannose 6-phosphate [RHEA:11140]

Pathway: GDP-alpha-D-mannose biosynthesis (nucleotide-sugar biosynthesis) in Trichoderma gamsii.
